# Biosynthesis of various plant secondary metabolites - Prevotella denticola
KEGG pathway pdn00999
Organism: Prevotella denticola (Prokaryotes > Bacteria > Bacteroidota > Prevotella)
Projected from a reference pathway through KEGG orthologs, so not all of it need apply to this organism.
Class: Metabolism > Biosynthesis of other secondary metabolites

Reactions
  L-Methionine => S-Adenosyl-L-methionine. Orthophosphate + Diphosphate + S-Adenosyl-L-methionine <=> ATP + L-Methionine + H2O (R00177, EC 2.5.1.6). Catalysed by S-adenosylmethionine synthetase: metK (HMPREF9137_0431).
  cis-beta-D-Glucosyl-2-hydroxycinnamate => cis-2-Hydroxycinnamate. cis-beta-D-Glucosyl-2-hydroxycinnamate + H2O <=> cis-2-Hydroxycinnamate + D-Glucose (R04998, EC 3.2.1.21). Catalysed by beta-glucosidase: HMPREF9137_1998.
